Pathway: Toluene degradation - Microlunatus phosphovorus
KEGG pathway mph00623
Organism: Microlunatus phosphovorus (Prokaryotes > Bacteria > Actinomycetota > Microlunatus)
Derived from the reference map by orthology, which does not show that the pathway is active here.
Class: Metabolism > Xenobiotics biodegradation and metabolism

Reactions:
  3-Methyl-cis,cis-hexadienedioate => 4-Methylmuconolactone. 4-Methylmuconolactone <=> 3-Methyl-cis,cis-hexadienedioate (R05300, EC 5.5.1.1). Catalysed by muconate cycloisomerase: catB (MLP_40790).
  3-Methyl-cis,cis-hexadienedioate <=> 3-Methylmuconolactone (R09229, EC 5.5.1.1). Catalysed by muconate cycloisomerase: catB.
  3-Chloro-2-methyldienelactone => 3-Chloro-2-methylmaleylacetate. 3-Chloro-2-methyldienelactone + H2O <=> 3-Chloro-2-methylmaleylacetate (R09220, EC 3.1.1.45). Catalysed by carboxymethylenebutenolidase: MLP_16400, MLP_16780, MLP_28210.
  2-Chloro-5-methyl-cis-dienelactone => 2-Chloro-5-methylmaleylacetate. 2-Chloro-5-methyl-cis-dienelactone + H2O <=> 2-Chloro-5-methylmaleylacetate (R09222, EC 3.1.1.45). Catalysed by carboxymethylenebutenolidase: MLP_16400, MLP_16780, MLP_28210.
